Organism: Corynebacterium spheniscorum. Proteins placed by automatic annotation (unreviewed entries).

Sub-pathway: acetyl-CoA from acetate
Step 1 of 2: acetate kinase (EC 2.7.2.1). Genes: ackA (SAMN05660282_01486, A0A1I2TN96)
  acetate + ATP = acetyl phosphate + ADP [RHEA:11352]

Pathway: acetyl-CoA biosynthesis (metabolic intermediate biosynthesis) in Corynebacterium spheniscorum.
